A KEGG organism pathway
Organism: Plasmodium vinckei vinckei (Eukaryotes > Protists > Alveolates > Apicomplexans)
Genes are placed on KEGG's reference pathway by orthology. The organism may not use every step.

Genes:
  PVVCY_1304700: chromatin assembly factor 1 subunit, putative [K10752]
  PVVCY_0200280: chromatin assembly factor 1 protein WD40 domain, putative [K10752]
  PVVCY_1001640: chromatin assembly factor 1 P55 subunit, putative [K10752]
  PVVCY_0802400: histone deacetylase 1, putative [K06067; EC 3.5.1.98]
  PVVCY_0301360: DEAD/DEAH helicase, putative [K11647; EC 5.6.2.-]
  PVVCY_1002560: actin-related protein, putative [K11340]
  PVVCY_0901540: deubiquinating/deneddylating enzyme, putative [K05610; EC 3.4.19.12]
  PVVCY_1402960: RuvB-like helicase 1, putative [K04499; EC 5.6.2.4]
  PVVCY_0900540: RuvB-like helicase 2, putative [K04499; EC 5.6.2.4]
  PVVCY_1103930: RuvB-like helicase 3, putative [K11338; EC 5.6.2.3]
  PVVCY_1102850: conserved Plasmodium protein, unknown function [K11324]
  PVVCY_1202450: gas41 homologue, putative [K11341]
  PVVCY_1101780: histone H2A, putative [K11251]
  PVVCY_1201850: histone H2A variant, putative [K11251]
  PVVCY_1003210: zinc finger protein, putative [K11663]
  PVVCY_1402990: histone acetyltransferase subunit NuA4, putative [K11344]

This pathway is ATP-dependent chromatin remodeling - Plasmodium vinckei vinckei.
KEGG pathway pvv03082
Class: Genetic Information Processing > Chromosome
